Spiroplasma sp. TU-14

Carbohydrate-active enzymes of this genome, by CAZy family (locus or protein name [GenBank protein]).
Taxonomy ID: 1898044
Lineage: cellular organisms; Bacteria; Bacillati; Mycoplasmatota; Mollicutes; Entomoplasmatales; Spiroplasmataceae; Spiroplasma; unclassified Spiroplasma
Glycoside Hydrolases (GH) in 7 proteins; GlycosylTransferases (GT) in 1 proteins; Carbohydrate Esterases (CE) in 1 proteins

GH1
  STU14_v1c00680 (BglA) [AOX43411.1]
  STU14_v1c00740 (BglA) [AOX43417.1]
GH13
  STU14_v1c03220 (MalZ) [AOX43665.1]
GH18
  STU14_v1c05430 (fragment) [AOX43882.1]
  STU14_v1c05880 (ChiA) [AOX43925.1]
GH170
  STU14_v1c07940 [AOX44130.1]
GHnc
  STU14_v1c00780 [AOX43421.1]
GTnc
  STU14_v1c02340 (CpS) [AOX43577.1]
CE9
  STU14_v1c08460 (NagA) [AOX44182.1]